Organism: Cicer arietinum
Source: PlantRegMap
Method: promoter motif matches that lie in conserved elements or pass the FunTFBS conservation filter

Targets with a functional binding site (FunTFBS) (13):
LOC101488873 LOC101508227 LOC101508745 LOC101513398 LOC101509205 LOC101493968 LOC101497226 LOC101515556 TRNAR-CCG LOC101499099 LOC101499392 LOC105851916 LOC101502707

Targets with a motif in a conserved element (39):
LOC101488939, LOC101489053, LOC101489116, LOC101489718, LOC101490117, LOC101490504, LOC101491153, LOC101492048, LOC101492455, LOC101493255, LOC101494768, LOC101496330, LOC101496743, LOC101496849, LOC101496875, LOC101502640, LOC101502995, LOC101504279, LOC101504981, LOC101505043, LOC101505867, LOC101506671, LOC101507956, LOC101508255, LOC101511264,
LOC101511587, LOC101511595, LOC101512534, LOC105852479, LOC105852791, matK, petB, psbH, psbN, TRNAD-GUC, TRNAG-GCC, TRNAP-AGG, TRNAT-AGU, TRNAV-AAC

Regulon: LOC101502134 targets
Product: GATA transcription factor 12-like
